Clusters of the STRING functional association network
Organism: Bacillus subtilis subsp. subtilis str. 168

Mixed, incl. PspA/IM30, and Putative adhesin: liaR, liaS, liaF, liaG, liaH, liaI
Mostly uncharacterized, incl. Fatty acid binding, and Nitric oxide metabolic process: gutR, lplD, nosA, yhcY, yhcZ, yncE, yobD, csn, cypB, bscR, yxaL
Mixed, incl. GAF domain, and ADP binding: gutR, lplD, yhcY, yhcZ, yobD, csn
Mostly uncharacterized, incl. TerD domain, and RNA polymerase sigma factor 70, ECF, conserved site: sigW, rsiW, ybdM, ybfO, yceB, yceC, yceD, yceE, yceF, yceG, yceH, naiP, yckC, ydbS, ydbT, pspA, ydjG, ydjH, ydjI, ydjO, ydjP, yeaA, spo0M, ygzA, yjzH, rseP, yoaG, yocM, yozO, yojB, prsW, rsiX, sigX, yqfB, yqfA, yqeZ, sigZ, yteJ, sppA, ythQ, ythP, yuaI, yuaG, yuaF, racX, pbpE, yvlD, yvlC, yvlB, yvlA, yxjI, yxjH
Mostly uncharacterized, incl. RNA polymerase sigma factor 70, ECF, conserved site, and Bacterial PH domain: sigW, rsiW, ybdM, ybfO, yckC, ydbS, ydbT, pspA, ydjG, ydjH, ydjI, ydjO, ydjP, yeaA, spo0M, ygzA, yjzH, rseP, yoaG, yocM, yozO, yojB, prsW, rsiX, sigX, yqfB, yqfA, yqeZ, sigZ, yteJ, sppA, ythQ, ythP, yuaI, yuaG, yuaF, racX, pbpE, yvlD, yvlC, yvlB, yvlA, yxjI, yxjH
Mostly uncharacterized, incl. Bacterial PH domain, and Prohibitin homologues: ybdM, ybfO, ydbS, ydbT, pspA, ydjG, ydjH, ydjI, ydjO, ydjP, yeaA, spo0M, ygzA, yjzH, yoaG, yocM, yozO, yojB, yqfB, yqfA, yqeZ, ythQ, ythP, yuaI, yuaG, yuaF, racX, pbpE, yvlD, yvlC, yvlB, yvlA, yxjI, yxjH
Mostly uncharacterized, incl. Bacterial PH domain, and Prohibitin homologues: ybfO, ydbS, ydbT, pspA, ydjG, ydjH, ydjI, ydjP, yeaA, yjzH, yoaG, yojB, yqfB, yqfA, yqeZ, ythQ, ythP, yuaI, yuaG, yuaF, racX, pbpE, yvlD, yvlC, yvlB, yvlA
Mixed, incl. Prohibitin homologues, and Putative adhesin: ybfO, yjzH, yqfB, yqfA, yqeZ, yuaI, yuaG, yuaF, racX, pbpE, yvlD, yvlC, yvlB, yvlA
Mixed, incl. Prohibitin homologues, and Clp protease: yjzH, yqfB, yqfA, yqeZ, yuaI, yuaG, yuaF
Bacterial PH domain, and Bacterial ABC transporter EcsB: ydbS, ydbT, yoaG, ythQ, ythP
Mixed, incl. Hsp20/alpha crystallin family, and Cobalamin-independent synthase, Catalytic domain: ygzA, yocM, yozO, yxjI, yxjH
Mixed, incl. Chromosome segregation, and RNA methylation: dnaA, ydiF, codV, spoIIIE, rtp, ripX, sda, sftA, ytjA, ywlB, sacT, ywcI, yydA, yyzF, yycS, parB, parA, noc, rsmG, trmF, mnmE, jag, oxaAA, rnpA, rpmH
Mixed, incl. Chromosome segregation, and tRNA wobble uridine modification: dnaA, codV, spoIIIE, rtp, ripX, sftA, ytjA, parB, parA, noc, rsmG, trmF, mnmE, jag, oxaAA, rnpA, rpmH
Mixed, incl. RNA polymerase sigma factor 70, ECF, conserved site, and Putative zinc-finger: sigW, rsiW, rseP, prsW, rsiX, sigX, sigZ
Mixed, incl. RNA 5-end processing, and Membrane organization: ytjA, jag, oxaAA, rnpA, rpmH
TerD domain, and Integral membrane YkoY: yceC, yceD, yceE, yceF, yceG, yceH
Mostly uncharacterized, incl. RNA polymerase sigma-70 like, and Domain of unknown function DUF2179: ydbM, ydcA, ydeO, yfhS, fabL, yjoB, ylaA, ylaB, ylaC, ylaD, yozF, yoaU, yqfU, antE, yqxD, yxlH, yxlG, yxlF, yxlE, yxlD, yxlC, sigY, yxlA
Mixed, incl. RNA polymerase sigma-70 like, and Putative zinc-finger: ydeO, yjoB, ylaA, ylaB, ylaC, ylaD, yxlH, yxlG, yxlF, yxlE, yxlD, yxlC, sigY, yxlA
Mixed, incl. ABC-2 family transporter protein, and Domain of unknown function DUF4162: yxlG, yxlF, yxlE, yxlD, yxlC, sigY
Mixed, incl. Rhomboid family, and acyl-CoA dehydrogenase activity: ydbM, ydcA, yozF, yoaU, yqfU
Mixed, incl. Toxin metabolic process, and DNA strand exchange activity: ybaS, rlmCD, yefB, yefC, yeeA, yeeB, yeeC, yfkL, yheJ, yheI, yheH, yjkA, yjkB, yjlA, ylmA, yrdK, brnQ, azlD, azlC, azlB, yrdF, cypA, sboA, sboX, albA, albB, albC, albD, albE, albF, albG, yxcA, yxbF, yydD, yydC, yydB
Mixed, incl. Toxin metabolic process, and DNA strand exchange activity: rlmCD, yefB, yefC, yeeA, yeeB, yeeC, yheJ, yheI, yheH, yjkA, yjkB, yjlA, yrdK, brnQ, azlD, azlC, azlB, yrdF, cypA, sboA, sboX, albA, albB, albC, albD, albE, albF, albG, yydD, yydC, yydB
Mixed, incl. Toxin metabolic process, and DNA strand exchange activity: rlmCD, yefB, yefC, yeeA, yeeB, yeeC, yrdK, brnQ, azlD, azlC, azlB, yrdF, cypA, sboA, sboX, albA, albB, albC, albD, albE, albF, albG, yydD, yydC, yydB
Mostly uncharacterized, incl. DNA strand exchange activity, and Valine transport: rlmCD, yefB, yefC, yeeA, yeeB, yeeC, yrdK, brnQ, azlD, azlC, azlB, yrdF, cypA, yydD, yydC, yydB
DNA strand exchange activity, and DNA-methyltransferase activity: yefB, yefC, yeeA, yeeB, yeeC
Mixed, incl. Valine transport, and Response to amino acid: yrdK, brnQ, azlD, azlC, azlB
Bacteriocin immunity, and Metalloenzyme, LuxS/M16 peptidase-like: albA, albB, albC, albD, albE, albF
Mixed, incl. Mtb iron assimilation by chelation, and Phosphate transport system permease protein 1: yheJ, yheI, yheH, yjkA, yjkB, yjlA
Mixed, incl. Bile acid:sodium symporter, and Sugar transporter, conserved site: ybaS, yfkL, ylmA, yxcA, yxbF
Mixed, incl. Bacteriocin biosynthesis, and Antibiotic: skfA, skfB, skfC, skfE, skfF, skfG, skfH, ybdG, ybdJ, ybdK, ybdN, ydhK, yfmG, yvqJ, sdpA, sdpB, spbC, yxbD, yxbC, yxbB, yxbA, yxnB, asnH, yydJ, yydI, yydH, yydG, yydF
Mostly uncharacterized, incl. Bacteriocin biosynthesis, and Toxin: ybdN, ydhK, yfmG, yvqJ, sdpA, sdpB, spbC, yxbD, yxbC, yxbB, yxbA, yxnB, asnH, yydJ, yydI, yydH, yydG, yydF
Mixed, incl. Toxin, and 4Fe-4S single cluster domain: ydhK, yfmG, sdpA, sdpB, spbC, yydJ, yydI, yydH, yydG, yydF
Mixed, incl. 4Fe-4S single cluster domain, and Metalloprotease: yydJ, yydI, yydH, yydG, yydF
Mixed, incl. Coenzyme PQQ synthesis protein D, and Asparagine synthase: yxbD, yxbC, yxbB, yxbA, yxnB, asnH
Bacteriocin biosynthesis: skfB, skfC, skfE, skfF, skfG, skfH
Chromosome partition, and Trp repressor/replication initiator: dnaA, codV, spoIIIE, parB, parA
Mostly uncharacterized, incl. Acetyltransferase (GNAT) domain, and Toxin-antitoxin system: ycgB, ydeB, ygzC, ygaJ, yitE, yitH, yitI, yitK, yitL, yitM, yitO, yitP, yizB, yitQ, yitR, yitS, spoIISB, spoIISA, ylbP, sdpI, sdpR, ywrK, ywrJ, ywrE
Mostly uncharacterized, incl. Toxin-antitoxin system, and DegV: ycgB, ydeB, yitM, yitO, yitP, yizB, yitQ, yitR, yitS, spoIISB, spoIISA, ylbP, sdpI, sdpR, ywrK, ywrJ, ywrE
Mixed, incl. Sporulation delaying protein SdpA, and Sporulation delaying protein SdpB: yitM, yitO, yitP, yizB, yitQ, yitR
Mixed, incl. DegV, and Protein of unknown function (DUF2642): ycgB, yitS, ywrK, ywrJ, ywrE
